Clusters of the STRING functional association network
Organism: Paraliobacillus ryukyuensis

Mostly uncharacterized, incl. Homeobox-like domain superfamily, and THUMP domain: DES48_103296; DES48_103295; DES48_103294; GCA_900168775_00017; DES48_103293; GCA_900168775_00154; GCA_900168775_00155; GCA_900168775_00156; DES48_1138; DES48_1139; DES48_11310; DES48_11311; DES48_101314; DES48_101313; GCA_900168775_01798; DES48_101312; DES48_101311; DES48_10829; GCA_900168775_03106; GCA_900168775_03107; GCA_900168775_03353; GCA_900168775_03354; DES48_103112
Mostly uncharacterized, incl. THUMP domain, and DJ-1/PfpI family: GCA_900168775_00154; GCA_900168775_00155; GCA_900168775_00156; DES48_101314; DES48_101313; GCA_900168775_01798; DES48_101312; DES48_101311; DES48_10829; GCA_900168775_03353; GCA_900168775_03354; DES48_103112
Mixed, incl. THUMP domain, and DJ-1/PfpI family: DES48_101314; DES48_101313; GCA_900168775_01798; DES48_101312; DES48_101311
Mostly uncharacterized, incl. ABC-2 type transporter, and CAP superfamily: DES48_103296; DES48_103295; DES48_103294; GCA_900168775_00017; DES48_103293; DES48_1138; DES48_1139; DES48_11310; DES48_11311; GCA_900168775_03106; GCA_900168775_03107
Mixed, incl. ABC-2 type transporter, and CAP superfamily: DES48_1138; DES48_1139; DES48_11310; DES48_11311; GCA_900168775_03106; GCA_900168775_03107
Mixed, incl. NAD(P)-binding domain, and DNA binding HTH domain, AraC-type: DES48_103296; DES48_103295; DES48_103294; GCA_900168775_00017; DES48_103293
Mixed, incl. Alkylbase DNA N-glycosylase activity, and Flavodoxin-like fold: DES48_110126; DES48_110125; DES48_110124; DES48_110123; DES48_110122; DES48_110121; DES48_110120
Mixed, incl. Calycin, and Transcription regulator PadR, N-terminal: DES48_102112; DES48_10812; DES48_10813; DES48_10814; DES48_10815
Mixed, incl. Helix-turn-helix, HxlR type, and Double-strand break repair: DES48_103243; DES48_10273; DES48_102416; DES48_11022; GCA_900168775_03505
Mixed, incl. Peptidase S26, and Ribonuclease HII: DES48_101561; rnhB; DES48_101558; DES48_101557; lepA; DES48_103107
Mixed, incl. Flavoprotein-like superfamily, and 7Fe ferredoxin: DES48_10222; DES48_10225; DES48_10226; DES48_10252; DES48_10253; DES48_10287; DES48_102181; DES48_102182; DES48_102183; DES48_102184; DES48_106109; DES48_106111; DES48_106112; DES48_106113; DES48_1071; azoR; DES48_110101; DES48_110100; DES48_11139; DES48_11138; DES48_11136
Mixed, incl. Nitrogen utilization, and Purine nucleobase transport: DES48_10222; DES48_10225; DES48_10226; DES48_10252; DES48_11139; DES48_11138; DES48_11136
NADPH-dependent FMN reductase, and 7Fe ferredoxin: DES48_10253; DES48_10287; DES48_1071; azoR; DES48_110101; DES48_110100
Mixed, incl. Amino acid transport, and Organic phosphonate transport: GCA_900168775_00157; GCA_900168775_00158; GCA_900168775_00159; DES48_1273; DES48_1272; DES48_1271; DES48_10240; DES48_10283; DES48_102186; DES48_102187; phnC; DES48_102189; DES48_102251; DES48_102252; DES48_102253; DES48_102254; GCA_900168775_00703; DES48_102447; metN; DES48_102449; DES48_102450; DES48_102451; proC-2; GCA_900168775_00710; metN-2; DES48_10693; DES48_10694; DES48_10695; DES48_105113; DES48_105112; DES48_105111; DES48_110118; phnC-2; DES48_110116; DES48_110115; DES48_11051; DES48_11050; DES48_11049; DES48_11035; DES48_11034; DES48_11033; DES48_11032; DES48_11031; DES48_101432; DES48_101431; parE; parC; DES48_101427; DES48_101426; DES48_10865
Amino acid transport, and Organic phosphonate transport: GCA_900168775_00157; GCA_900168775_00158; GCA_900168775_00159; DES48_10240; DES48_10283; DES48_102186; DES48_102187; phnC; DES48_102189; DES48_102251; DES48_102252; DES48_102253; DES48_102254; DES48_105113; DES48_105112; DES48_105111; DES48_110118; phnC-2; DES48_110116; DES48_110115; DES48_11051; DES48_11050; DES48_11049; DES48_11035; DES48_11034; DES48_11033; DES48_11032; DES48_11031; DES48_101432; DES48_101431; parE; parC; DES48_101427; DES48_101426; DES48_10865
Mixed, incl. Organic phosphonate transport, and Amino acid ABC transporter, permease protein, 3-TM domain: DES48_10283; DES48_102186; DES48_102187; phnC; DES48_102189; DES48_102251; DES48_102252; DES48_102253; DES48_102254; DES48_110118; phnC-2; DES48_110116; DES48_110115; DES48_11051; DES48_11050; DES48_11049; DES48_11035; DES48_11034; DES48_11033; DES48_11032; DES48_10865
Amino acid ABC transporter, permease protein, 3-TM domain, and Ligand-gated channel activity: DES48_10283; DES48_102251; DES48_102252; DES48_102253; DES48_102254; DES48_11051; DES48_11050; DES48_11049; DES48_11035; DES48_11034; DES48_11033; DES48_11032; DES48_10865
Ligand-gated channel activity, and Amino acid ABC transporter, permease protein, 3-TM domain: DES48_10283; DES48_11051; DES48_11050; DES48_11049; DES48_10865
Organic phosphonate transport, and ABC transporter, phosphonate, periplasmic substrate-binding protein: DES48_102186; DES48_102187; phnC; DES48_102189; DES48_110118; phnC-2; DES48_110116; DES48_110115
Glycine betaine transport, and ABC-type glycine betaine transport system, substrate-binding domain: DES48_10240; DES48_105113; DES48_105112; DES48_105111; DES48_101432; DES48_101431
Mixed, incl. DNA replication, and Helicase superfamily c-terminal domain: dnaX; gyrA; gyrB; recF; DES48_103270; DES48_103269; dnaA; DES48_103249; DES48_103234; GCA_900168775_00148; topB; DES48_102249; DES48_102407; DES48_1068; uvrB; uvrA; dinB; DES48_105188; DES48_11054; rpoZ; topA; polC; recA; mutS; mutL; lexA; DES48_101318; asnS; dinG; GCA_900168775_01865; GCA_900168775_01909; GCA_900168775_01978; GCA_900168775_01984; GCA_900168775_01986; DES48_101242; DES48_10466; polA; uvrC; greA; DES48_10164; dnaG; sigA; DES48_101117; dinB-2; mfd; GCA_900168775_03108; GCA_900168775_03172; rpoA; rpoC; rpoB; DES48_10350
Mixed, incl. NIL domain, and NlpA lipoprotein: GCA_900168775_00703; DES48_102447; metN; DES48_102449; DES48_102450; DES48_102451; proC-2; GCA_900168775_00710; metN-2; DES48_10693; DES48_10694
Mixed, incl. DNA replication, and Nucleotide excision repair: dnaX; gyrA; gyrB; recF; DES48_103270; DES48_103269; dnaA; DES48_103249; DES48_103234; topB; DES48_102249; uvrB; uvrA; dinB; DES48_105188; DES48_11054; topA; polC; recA; mutS; mutL; lexA; DES48_101318; asnS; GCA_900168775_01865; GCA_900168775_01978; DES48_101242; DES48_10466; polA; uvrC; DES48_10164; dnaG; sigA; dinB-2; mfd; GCA_900168775_03172
NIL domain, and NlpA lipoprotein: metN; DES48_102449; DES48_102451; metN-2; DES48_10693; DES48_10694
Mixed, incl. DNA replication, and Nucleotide-excision repair: dnaX; gyrA; gyrB; recF; DES48_103270; DES48_103269; dnaA; DES48_103249; DES48_103234; topB; DES48_102249; uvrB; uvrA; DES48_105188; DES48_11054; topA; polC; mutS; mutL; DES48_101318; asnS; GCA_900168775_01865; DES48_101242; DES48_10466; polA; uvrC; DES48_10164; dnaG; sigA; mfd
DNA replication, and Nucleotide-excision repair: dnaX; DES48_103249; DES48_103234; topB; DES48_102249; uvrB; uvrA; DES48_105188; DES48_11054; topA; polC; mutS; mutL; DES48_101318; asnS; GCA_900168775_01865; DES48_101242; DES48_10466; polA; uvrC; DES48_10164; dnaG; sigA; mfd
Mixed, incl. Amide transport, and ABC transporter, CbiO/EcfA subunit: DES48_103174; DES48_102401; DES48_102402; DES48_102403; DES48_102404; DES48_102405; DES48_102423; GCA_900168775_00786; DES48_102528; DES48_102529; DES48_102530; DES48_102531; DES48_102532; DES48_106127; DES48_106141; DES48_105129; trpS; DES48_10546; DES48_10545; DES48_10544; DES48_10543; DES48_10542; DES48_10541; DES48_1181; DES48_1182; DES48_1183; DES48_101239; DES48_101238; DES48_101237; DES48_101236; DES48_101232; DES48_101231; DES48_101230; DES48_10822; DES48_10823; ecfA; DES48_11410; ecfT; truA; ecfT-2; ecfA-2; ecfA-3; DES48_10339
Mixed, incl. Amide transport, and ABC transporter, CbiO/EcfA subunit: DES48_102401; DES48_102402; DES48_102403; DES48_102404; DES48_102405; DES48_102423; GCA_900168775_00786; DES48_102528; DES48_102529; DES48_102530; DES48_102531; DES48_102532; DES48_106127; DES48_106141; trpS; DES48_10546; DES48_10545; DES48_10544; DES48_10543; DES48_10542; DES48_10541; DES48_1181; DES48_1182; DES48_1183; DES48_10822; DES48_10823; ecfA; DES48_11410; ecfT; truA; ecfT-2; ecfA-2; ecfA-3
Mixed, incl. Nickel cation transmembrane transporter activity, and Oligopeptide/dipeptide ABC transporter, C-terminal: DES48_102401; DES48_102402; DES48_102403; DES48_102404; DES48_102405; trpS; DES48_10546; DES48_10545; DES48_10544; DES48_10543; DES48_10542; DES48_10541; DES48_1181; DES48_1182; DES48_1183; DES48_10822; DES48_10823
Nickel cation transmembrane transporter activity, and Oligopeptide/dipeptide ABC transporter, C-terminal: DES48_102401; DES48_102402; DES48_102403; DES48_102404; DES48_102405; DES48_10545; DES48_10544; DES48_10543; DES48_10542; DES48_10541; DES48_10822; DES48_10823
Mixed, incl. Nucleotide-excision repair, and 5-3 exonuclease: topB; DES48_102249; uvrB; uvrA; DES48_105188; topA; mutS; mutL; asnS; DES48_101242; polA; uvrC; mfd
Mixed, incl. Oligopeptide/dipeptide transporter, C-terminal region, and Nickel cation transmembrane transporter activity: DES48_102401; DES48_102402; DES48_102403; DES48_102404; DES48_102405; DES48_10822; DES48_10823
Nickel cation transmembrane transporter activity, and Oligopeptide/dipeptide ABC transporter, C-terminal: DES48_10545; DES48_10544; DES48_10543; DES48_10542; DES48_10541
5-3 exonuclease, and Mismatch repair: DES48_105188; mutS; mutL; asnS; polA
Mixed, incl. ABC transporter, CbiO/EcfA subunit, and Vitamin transport: DES48_102423; GCA_900168775_00786; DES48_102528; DES48_102529; DES48_102530; DES48_102531; DES48_102532; DES48_106127; DES48_106141; ecfA; DES48_11410; ecfT; truA; ecfT-2; ecfA-2; ecfA-3
ABC transporter, CbiO/EcfA subunit, and ECF transporter transmembrane protein EcfT: DES48_106127; ecfA; DES48_11410; ecfT; ecfT-2; ecfA-2; ecfA-3
Mixed, incl. RpiR-like, SIS domain, and Cobalt transport protein: DES48_102528; DES48_102529; DES48_102530; DES48_102531; DES48_102532
Mixed, incl. Carboxypeptidase, and Nucleoside recognition: DES48_103174; DES48_105129; DES48_101239; DES48_101238; DES48_101237; DES48_101236; DES48_101232; DES48_101231; DES48_101230; DES48_10339
Mixed, incl. Membrane organization, and RNA polymerase sigma factor 70, ECF, conserved site: DES48_103174; DES48_101239; DES48_101238; DES48_101237; DES48_101236
Carboxypeptidase, and Nucleoside recognition: DES48_105129; DES48_101232; DES48_101231; DES48_101230; DES48_10339
